IMP biosynthesis via salvage pathway in Armillaria gallica

Class: Purine metabolism. Proteins placed by automatic annotation (unreviewed entries).

Other members. Genes: ARMGADRAFT_1009378 (A0A2H3E9T1)
